Tricarboxylic acid cycle in Flexivirga caeni

Class: Carbohydrate metabolism. Proteins placed by automatic annotation (unreviewed entries).

Sub-pathway: (S)-malate from fumarate
Step 1 of 1: fumarate hydratase (EC 4.2.1.2). Genes: fumC (EFY87_14075, A0A3M9M6A4)
  (S)-malate = fumarate + H2O [RHEA:12460]

Sub-pathway: isocitrate from oxaloacetate
Step 1 of 2: citrate synthase (unknown stereospecificity) (EC 2.3.3.16); citrate (Si)-synthase (EC 2.3.3.1). Genes: EFY87_16750 (A0A3M9M3H5), EFY87_05975 (A0A3M9ME27)
  oxaloacetate + acetyl-CoA + H2O = citrate + CoA + H(+) [RHEA:16845]
Step 2 of 2: aconitate hydratase (EC 4.2.1.3). Genes: acnA (EFY87_17655, A0A3M9M0I1)
  citrate = D-threo-isocitrate [RHEA:10336]

Sub-pathway: succinyl-CoA from 2-oxoglutarate (dehydrogenase route)
Step 1 of 1: dihydrolipoyllysine-residue succinyltransferase (EC 2.3.1.61); oxoglutarate dehydrogenase (succinyl-transferring) (EC 1.2.4.2). Genes: EFY87_13605 (A0A3M9M5Y7)
  N(6)-[(R)-dihydrolipoyl]-L-lysyl-[protein] + succinyl-CoA = N(6)-[(R)-S(8)-succinyldihydrolipoyl]-L-lysyl-[protein] + CoA [RHEA:15213]
  N(6)-[(R)-lipoyl]-L-lysyl-[protein] + 2-oxoglutarate + H(+) = N(6)-[(R)-S(8)-succinyldihydrolipoyl]-L-lysyl-[protein] + CO2 [RHEA:12188]

Sub-pathway: succinate from succinyl-CoA (ligase route)
Step 1 of 1: succinate--CoA ligase (ADP-forming) (EC 6.2.1.5); succinate--CoA ligase (GDP-forming) (EC 6.2.1.4). Genes: sucC (EFY87_09480, A0A3M9M9G0), sucD (EFY87_09475, A0A3M9MC86)
  succinate + ATP + CoA = succinyl-CoA + ADP + phosphate [RHEA:17661]
  GTP + succinate + CoA = succinyl-CoA + GDP + phosphate [RHEA:22120]
